Organism: Dioscorea dumetorum
Source: MapMan bin assignment (PLAZA 5.0)

Genes assigned to this bin (17):
DDU444G0102, DDU135G0007, DDU172G0001, DDU358G0031, DDU256G0466, DDU643G0120, DDU002G0490, DDU613G0439, DDU799G0009, DDU613G0828, DDU314G0469, DDU914G0067, DDU230G0016, DDU314G0177, DDU319G0002, DDU610G0012, DDU272G0548

MapMan bin: Enzyme classification > EC_4 lyases > EC_4.2 carbon-oxygen lyase
Identifier: 50.4.2
Parent bin: Enzyme classification > EC_4 lyases
